NAD(+) biosynthesis in Chaetops frenatus

Class: Cofactor biosynthesis. Proteins placed by automatic annotation (unreviewed entries).

Sub-pathway: nicotinamide D-ribonucleotide from 5-phospho-alpha-D-ribose 1-diphosphate and nicotinamide
Step 1 of 1: nicotinamide phosphoribosyltransferase (EC 2.4.2.12). Genes: Nampt (CHAFRE_R09449, A0A7L3EW27)
  beta-nicotinamide D-ribonucleotide + diphosphate = 5-phospho-alpha-D-ribose 1-diphosphate + nicotinamide + H(+) [RHEA:16149]

Sub-pathway: nicotinate D-ribonucleotide from nicotinate
Step 1 of 1: nicotinate phosphoribosyltransferase (EC 6.3.4.21). Genes: Naprt (CHAFRE_R05421, A0A7L3EU89)
  5-phospho-alpha-D-ribose 1-diphosphate + nicotinate + ATP + H2O = nicotinate beta-D-ribonucleotide + ADP + phosphate + diphosphate [RHEA:36163]

Sub-pathway: deamido-NAD(+) from nicotinate D-ribonucleotide
Step 1 of 1: nicotinate-nucleotide adenylyltransferase (EC 2.7.7.18); nicotinamide-nucleotide adenylyltransferase (EC 2.7.7.1). Genes: Nmnat3 (CHAFRE_R01892, A0A7L3E5W6), Nmnat1 (CHAFRE_R11517, A0A7L3EGZ8)
  nicotinate beta-D-ribonucleotide + ATP + H(+) = deamido-NAD(+) + diphosphate [RHEA:22860]
  beta-nicotinamide D-ribonucleotide + ATP + H(+) = diphosphate + NAD(+) [RHEA:21360]

Not placed at a step:
Other members. Genes: Nadsyn1 (CHAFRE_R01097, A0A7L3EYN2)
